Heme O biosynthesis in Streptomyces rubrolavendulae

Class: Porphyrin-containing compound metabolism. Proteins placed by automatic annotation (unreviewed entries).

Sub-pathway: heme O from protoheme
Step 1 of 1: heme o synthase (EC 2.5.1.141). Genes: ctaB (A4G23_01143, A0A1D8FYR4)
  heme b + (2E,6E)-farnesyl diphosphate + H2O = Fe(II)-heme o + diphosphate [RHEA:28070]
